Pathway: Cationic antimicrobial peptide (CAMP) resistance - Myxococcus fulvus
KEGG pathway mfb01503
Organism: Myxococcus fulvus (Prokaryotes > Bacteria > Myxococcota > Myxococcus)
Derived from the reference map by orthology, which does not show that the pathway is active here.
Class: Human Diseases > Drug resistance: antimicrobial

Cationic antimicrobial peptides (CAMPs) play an important role in host defense against microbial infection and are key components of the innate immune response. These are found among all classes of life ranging from prokaryotes to humans. In addition to the natural peptides, thousands of synthetic variants have been produced. CAMPs weaken the integrity of the bacterial inner and outer membranes and subsequently kill bacterial cells. On the other hand, bacteria have developed a number of mechanisms against CAMPs. These resistance mechanisms include decreased affinity to CAMPs by substitution of anionic cell surface constituents with cationic molecules; biosynthesis and crosslinking of cell envelope components; external trapping mechanisms that bind or neutralize the CAMPs by direct secretion of proteins, or the release of CAMPs binding molecules from the host cell surface; membrane efflux pumps; and production of peptidases.

[Interactions and regulation (reference wiring, genes placed by orthology)]
* MFUL124B02_02945 [acrA]/MFUL124B02_03800 [acrA]/MFUL124B02_18170 [acrA] binds MFUL124B02_18175 [acrB].
* The complex of MFUL124B02_02945 [acrA]/MFUL124B02_03800 [acrA]/MFUL124B02_18170 [acrA] + MFUL124B02_18175 [acrB] binds MFUL124B02_20175 [tolC] group (MFUL124B02_20175 [tolC], MFUL124B02_20280 [tolC], MFUL124B02_21675 [tolC], MFUL124B02_09285 [tolC]).
* MFUL124B02_28460 [lpxA] activates KDO2-lipid A.

[Genes]
* MFUL124B02_21055: N-acetylmuramoyl-L-alanine amidase [K01448; EC 3.5.1.28]
* MFUL124B02_21765: N-acetylmuramoyl-L-alanine amidase [K01448; EC 3.5.1.28]
* MFUL124B02_12350: N-acetylmuramoyl-L-alanine amidase [K01448; EC 3.5.1.28]
* MFUL124B02_20850: hypothetical protein [K04771; EC 3.4.21.107]
* MFUL124B02_26490: serine protease [K04771; EC 3.4.21.107]
* MFUL124B02_38420: peptidase S1 [K04771; EC 3.4.21.107]
* MFUL124B02_01720: serine protease [K04771; EC 3.4.21.107]
* MFUL124B02_05370: peptidase S1 [K04771; EC 3.4.21.107]
* MFUL124B02_10250: hypothetical protein [K04771; EC 3.4.21.107]
* MFUL124B02_12770: peptidase S1 [K04771; EC 3.4.21.107]
* MFUL124B02_18705: peptidase S1 [K04771; EC 3.4.21.107]
* MFUL124B02_22470: cyclophilin [K03767; EC 5.2.1.8]
* MFUL124B02_06860: cyclophilin [K03767; EC 5.2.1.8]
* MFUL124B02_02945: RND transporter [K03585]
* MFUL124B02_03800: RND transporter [K03585]
* MFUL124B02_18170: hypothetical protein [K03585]
* MFUL124B02_18175: RND transporter [K18138]
* MFUL124B02_20175: transporter [K12340]
* MFUL124B02_20280: transporter [K12340]
* MFUL124B02_21675: transporter [K12340]
* MFUL124B02_09285: MFP transporter [K12340]
* MFUL124B02_28460: UDP-N-acetylglucosamine acyltransferase [K00677; EC 2.3.1.129]
* MFUL124B02_39345: hypothetical protein [K14205; EC 2.3.2.3]
